EMBL GEMs Glutamicibacter arilaitensis Re117: Phosphate and sulfur
Organism: Glutamicibacter arilaitensis Re117
7 reactions and 1 gene.
The model file names no subsystems; reactions are grouped by the subsystem or pathway that their identifiers have in BiGG, VMH, KEGG or MetaCyc, so a group may be only a fragment of its pathway.

- O2 + Ethanesulfonate + Flavin mononucleotide reduced -> Acetaldehyde + FMN + H+ + H2O + Sulfite in the cytosol. FMN dependent monooxygenase  ethanesulfonate, encoded by AARI_RS01705.
- 4 H+ + 3 NADPH + Sulfite -> 3 H2O + Hydrogen sulfide + 3 NADP+ in the cytosol. Sulfite reductase  NADPH2 (EC 1.8.1.2), no gene assigned.
- O2 + Butanesulfonate + Flavin mononucleotide reduced -> Butanal + FMN + H+ + H2O + Sulfite in the cytosol. FMN dependent monooxygenase  butanesulfonate, encoded by AARI_RS01705.
- O2 + Flavin mononucleotide reduced + Hexanesulfonate -> FMN + H+ + H2O + Sulfite + Hexanal in the cytosol. FMN dependent monooxygenase  hexanesulfonate, encoded by AARI_RS01705.
- O2 + Taurine + Flavin mononucleotide reduced -> FMN + H+ + H2O + Sulfite + Aminoacetaldehyde in the cytosol. FMN dependent monooxygenase  taurine, encoded by AARI_RS01705.
- O2 + Flavin mononucleotide reduced + Sulfoacetate -> FMN + Glyoxylate + H+ + H2O + Sulfite in the cytosol. FMN dependent monooxygenase  sulfoacetate, encoded by AARI_RS01705.
- O2 + Flavin mononucleotide reduced + Isethionate -> FMN + Glycolaldehyde + H+ + H2O + Sulfite in the cytosol. FMN dependent monooxygenase  isethionate, encoded by AARI_RS01705.